Valine, leucine, and isoleucine metabolism in Catabacter hongkongensis HKU16
Subsystem of AGORA2 Catabacter hongkongensis HKU16, a genome-scale metabolic model of Catabacter hongkongensis HKU16, version 2.01. It holds 24 reactions and 15 genes.

1. (R)-2,3-Dihydroxy-3-methylpentanoate:NADP+ oxidoreductase, EC 1.1.1.86
   (R)-2,3-Dihydroxy-3-methylpentanoate + NADP+ ⇌ (R)-3-Hydroxy-3-methyl-2-oxopentanoate + H+ + NADPH  (cytosol)
   Genes: CHK_RS10200

2. (S)-2-Aceto-2-hydroxybutanoate isomerase, EC 1.1.1.86, 5.4.99.3
   (S)-2-Aceto-2-hydroxybutanoate ⇌ (R)-3-Hydroxy-3-methyl-2-oxopentanoate  (cytosol)
   Genes: CHK_RS10200

3. acyl-CoA dehydrogenase (Isobutiryl-CoA), EC 1.3.8.1
   2 isobutyryl-CoA(4-) + O2 → 2 2-Methylprop-2-enoyl-CoA + 2 H2O  (cytosol)
   Genes: CHK_RS15300

4. dihydroxy-acid dehydratase (2,3-dihydroxy-3-methylbutanoate), EC 4.2.1.9
   (R)-2,3-Dihydroxy-3-methylbutanoate → 3-methyl-2-oxobutanoate + H2O  (cytosol)
   Genes: CHK_RS10205

5. 3-methyl-2-oxobutanoate synthase, EC 2.3.3.13, 4.1.3.12
   3-Carboxy-3-hydroxy-4-methylpentanoate + CoA + H+ ⇌ 3-methyl-2-oxobutanoate + Acetyl-CoA + H2O  (cytosol)
   Genes: CHK_RS10210

6. Valine Transaminase, EC 2.6.1.42, 2.6.1.6
   2-Oxoglutarate + L-valine ⇌ 3-methyl-2-oxobutanoate + L-glutamate  (cytosol)
   Genes: CHK_RS15020

7. Isoleucine Transaminase, EC 2.6.1.42
   2-Oxoglutarate + L-isoleucine ⇌ 3-methyl-2-oxopentanoate + L-glutamate  (cytosol)
   Genes: CHK_RS15020

8. 2-oxoisovalerate dehydrogenase (acylating; 3-methyl-2-oxopentanoate), EC 1.2.1.25
   3-methyl-2-oxopentanoate + CoA + NAD+ → 2-methylbutanoyl-CoA(4-) + CO2 + NADH  (cytosol)

9. (S)-2-methylbutanoyl-CoA:oxygen 2,3-oxidoreductase, EC 1.3.8.1
   2 2-methylbutanoyl-CoA(4-) + O2 → 2 2-methylcrotonoyl-CoA(4-) + 2 H2O  (cytosol)
   Genes: CHK_RS15300

10. Leucine Transaminase, EC 2.6.1.42, 2.6.1.6, 2.6.1.67
   2-Oxoglutarate + L-leucine ⇌ 4-methyl-2-oxopentanoate + L-glutamate  (cytosol)
   Genes: CHK_RS15020

11. 2-oxoisovalerate dehydrogenase (acylating; 4-methyl-2-oxopentaoate), EC 1.2.1.25
   4-methyl-2-oxopentanoate + CoA + NAD+ ⇌ CO2 + Isovaleryl-CoA + NADH  (cytosol)

12. Dihydroxy-acid dehydratase (2,3-dihydroxy-3-methylpentanoate), EC 4.2.1.9
   (R)-2,3-Dihydroxy-3-methylpentanoate → 3-methyl-2-oxopentanoate + H2O  (cytosol)
   Genes: CHK_RS10205

13. 3-isopropylmalate dehydrogenase (EC 1.1.1.85)
   3-Carboxy-2-hydroxy-4-methylpentanoate + NAD+ ⇌ 3-Carboxy-4-methyl-2-oxopentanoate + H+ + NADH  (cytosol)
   Genes: CHK_RS11625

14. 3-isopropylmalate dehydratase, EC 4.2.1.33
   3-Carboxy-2-hydroxy-4-methylpentanoate ⇌ 2-Isopropylmaleate + H2O  (cytosol)
   Genes: CHK_RS10230 or CHK_RS10225 or (CHK_RS10230 and CHK_RS10225)

15. 2-isopropylmalate hydratase, EC 4.2.1.33
   2-Isopropylmaleate + H2O ⇌ 3-Carboxy-3-hydroxy-4-methylpentanoate  (cytosol)
   Genes: CHK_RS10230 or CHK_RS10225 or (CHK_RS10230 and CHK_RS10225)

16. ketol-acid reductoisomerase (2,3-dihydroxy-3-methylbutanoate), EC 1.1.1.86
   (R)-2,3-Dihydroxy-3-methylbutanoate + NADP+ ⇌ (S)-2-Acetolactate + H+ + NADPH  (cytosol)
   Genes: CHK_RS10200

17. 2-Acetolactate pyruvate-lyase (carboxylating), EC 2.2.1.6
   (S)-2-Acetolactate + Thiamine diphosphate ⇌ Hydroxy ethyl Thiamin diphosphate + Pyruvate  (cytosol)
   Genes: CHK_RS10195 and CHK_RS10190

18. (S)-2-Aceto-2-hydroxybutanoate pyruvate-lyase (carboxylating), EC 2.2.1.6
   2-Oxobutanoate + Hydroxy ethyl Thiamin diphosphate ⇌ (S)-2-Aceto-2-hydroxybutanoate + Thiamine diphosphate  (cytosol)
   Genes: CHK_RS10190 and CHK_RS10195

19. pyruvatethiamin diphosphate acetaldehydetransferase, EC 2.2.1.6
   H+ + Pyruvate + Thiamine diphosphate → CO2 + Hydroxy ethyl Thiamin diphosphate  (cytosol)
   Genes: (CHK_RS10195 and CHK_RS10190) or ((CHK_RS06995 or CHK_RS01745 or CHK_RS08945) and unknown gene)

20. Lipoamide synthase, EC 1.2.4.1
   S-Acetyldihydrolipoamide + Thiamine diphosphate → Hydroxy ethyl Thiamin diphosphate + lipoamide  (cytosol)
   Genes: (CHK_RS08945 or CHK_RS06995 or CHK_RS01745) and unknown gene

21. (S)-2-Acetolactate isomerase, EC 5.4.99.3, 1.1.1.86
   (S)-2-Acetolactate ⇌ 2-Oxo-3-hydroxyisovalerate  (cytosol)
   Genes: CHK_RS10200

22. ketol-acid reductoisomerase (2,3-dihydroxy-3-methylbutanoate), EC 1.1.1.86
   (R)-2,3-Dihydroxy-3-methylbutanoate + NADP+ ⇌ 2-Oxo-3-hydroxyisovalerate + H+ + NADPH  (cytosol)
   Genes: CHK_RS10200

23. 2-Methylacetyl-CoA thiolase, EC 2.3.1.16
   2-methylacetoacetyl-CoA(4-) + CoA → Acetyl-CoA + Propanoyl-CoA  (cytosol)
   Genes: CHK_RS10390

24. methylmalonate-semialdehyde dehydrogenase (propanol), EC 1.2.1.27
   CoA + NAD+ + Propanal → H+ + NADH + Propanoyl-CoA  (cytosol)
   Genes: CHK_RS14540